Guanine degradation in Labeo rohita

Class: Purine metabolism. Proteins placed by automatic annotation (unreviewed entries).

Other members. Genes: ROHU_016461 (A0A498NJD1)
